Phosphatidylinositol phosphate biosynthesis in Bifidobacterium tsurumiense

Class: Phospholipid metabolism. Proteins placed by automatic annotation (unreviewed entries).

Member. Genes: BITS_1022 (A0A087EEF2)
  1,2-di-(9Z-octadecenoyl)-sn-glycero-3-cytidine-5'-diphosphate + 1D-myo-inositol 3-phosphate = 1,2-di-(9Z-octadecenoyl)-sn-glycero-3-phospho-(1D-myo-inositol-3-phosphate) + CMP + H(+) [RHEA:61216]
  a CDP-1,2-diacyl-sn-glycerol + 1D-myo-inositol 3-phosphate = a 1,2-diacyl-sn-glycero-3-phospho-(1D-myo-inositol-3-phosphate) + CMP + H(+) [RHEA:60504]
